A KEGG organism pathway
Organism: Fervidibacillus halotolerans (Prokaryotes > Bacteria > Bacilli > Fervidibacillus)
The steps and any description are KEGG's general ones. This genome's genes are matched to them by orthology.
Only part of this genome's gene assignments is listed here.

[Reactions]
  L-Methionine => S-Adenosyl-L-methionine. Orthophosphate + Diphosphate + S-Adenosyl-L-methionine <=> ATP + L-Methionine + H2O (R00177, EC 2.5.1.6). Catalysed by S-adenosylmethionine synthetase: metK (OE105_09125).
  3-Dehydroshikimate => 3,5-Dehydroshikimate. 3-Dehydroshikimate + NADP+ <=> 3,5-Dehydroshikimate + NADPH + H+ (R12885, EC 1.1.1.25). Catalysed by shikimate dehydrogenase: aroE (OE105_07760).

Name of this pathway: Biosynthesis of various plant secondary metabolites - Fervidibacillus halotolerans
KEGG pathway fhl00999
Class: Metabolism > Biosynthesis of other secondary metabolites
